One subsystem of KBase model GCF_001042715.1, a genome-scale metabolic model of Andreesenella acetica: 16 reactions and 23 genes.
The model file names no subsystems; reactions are grouped by the subsystem or pathway that their identifiers have in BiGG, VMH, KEGG or MetaCyc, so a group may be only a fragment of its pathway.

1. D-Glyceraldehyde-3-phosphate:NAD+ oxidoreductase(phosphorylating), EC 1.2.1.12, 1.2.1.59
   NAD + Phosphate + Glyceraldehyde3-phosphate <-> NADH + H+ + 1,3-Bisphospho-D-glycerate  (cytosol)
   Genes: CACET_RS06075

2. ATP:3-phospho-D-glycerate 1-phosphotransferase, EC 2.7.2.3
   ATP + 3-Phosphoglycerate <-> ADP + 1,3-Bisphospho-D-glycerate  (cytosol)
   Genes: CACET_RS06080

3. (S)-Lactate:NAD+ oxidoreductase, EC 1.1.1.27
   NAD + L-Lactate <-> NADH + Pyruvate + H+  (cytosol)
   Genes: CACET_RS05135

4. ATP:pyruvate 2-O-phosphotransferase, EC 2.7.1.40
   ATP + Pyruvate <-> ADP + Phosphoenolpyruvate + H+  (cytosol)
   Genes: CACET_RS15745

5. 2-phospho-D-glycerate hydro-lyase (phosphoenolpyruvate-forming), EC 4.2.1.11
   2-Phospho-D-glycerate <-> H2O + Phosphoenolpyruvate  (cytosol)
   Genes: CACET_RS06095

6. pyruvate:thiamin diphosphate acetaldehydetransferase (decarboxylating), EC 1.2.4.1, 2.2.1.6, 4.1.1.1
   Pyruvate + TPP + H+ -> CO2 + 2-Hydroxyethyl-ThPP  (cytosol)
   Genes: CACET_RS04880 and CACET_RS11835 and CACET_RS04845 and CACET_RS11830

7. D-glyceraldehyde-3-phosphate aldose-ketose-isomerase, EC 5.3.1.1
   Glyceraldehyde3-phosphate <-> Glycerone-phosphate  (cytosol)
   Genes: CACET_RS06085

8. glycogen synthase (ADPGlc), EC 2.4.1.21
   ADPglucose + glycogen(n-1) <-> ADP + Glycogen  (cytosol)
   Genes: CACET_RS16455

9. acetyl-CoA:enzyme N6-(dihydrolipoyl)lysine S-acetyltransferase, EC 2.3.1.12
   Acetyl-CoA + Dihydrolipoamide <-> CoA + S-Acetyldihydrolipoamide  (cytosol)
   Genes: CACET_RS02470

10. 2-Phospho-D-glycerate 2,3-phosphomutase, EC 5.4.2.1, 5.4.2.11, 5.4.2.12
   2-Phospho-D-glycerate <-> 3-Phosphoglycerate  (cytosol)
   Genes: CACET_RS11125 or CACET_RS06090 or CACET_RS05470

11. Ethanol:NAD+ oxidoreductase, EC 1.1.1.1, 1.1.1.71
   NAD + Ethanol <-> NADH + H+ + Acetaldehyde  (cytosol)
   Genes: CACET_RS17985 and CACET_RS08230 and CACET_RS14610 and CACET_RS18830 and CACET_RS05980

12. alpha-D-Glucose 6-phosphate ketol-isomerase, EC 5.1.3.15, 5.3.1.9
   D-glucose-6-phosphate <-> beta-D-Glucose 6-phosphate  (cytosol)
   Genes: CACET_RS03710

13. beta-D-Glucose 6-phosphate ketol-isomerase, EC 5.3.1.9
   beta-D-Glucose 6-phosphate <-> D-fructose-6-phosphate  (cytosol)
   Genes: CACET_RS03710

14. ATP:beta-D-glucose 6-phosphotransferase, EC 2.7.1.1, 2.7.1.2
   ATP + beta-D-Glucose <-> ADP + H+ + beta-D-Glucose 6-phosphate  (cytosol)
   Genes: CACET_RS03020

15. D-glucose 1-epimerase, EC 5.1.3.3
   D-Glucose <-> beta-D-Glucose  (cytosol)
   Genes: CACET_RS18930

16. alpha-D-Glucose 1-phosphate 1,6-phosphomutase, EC 5.4.2.2, 5.4.2.5
   D-glucose-6-phosphate -> Glucose-1-phosphate  (cytosol)

Subsystem: Glycolysis / Gluconeogenesis